MapMan bin: External stimuli response > pathogen
Species: Triticum dicoccoides
Database: MapMan bin assignment (PLAZA 5.0)
Identifier: 26.9
Parent bin: External stimuli response
Child terms with annotated genes: External stimuli response > pathogen > pattern-triggered immunity (PTI) network (47); External stimuli response > pathogen > effector-triggered immunity (ETI) network (23); External stimuli response > pathogen > defense mechanisms (120)

External stimuli response > pathogen > pattern-triggered immunity (PTI) network (47):
- LOC119267734 (serine/threonine-protein kinase PCRK1-like)
- LOC119267896 (probable serine/threonine-protein kinase PBL7)
- LOC119270303 (receptor-like cytoplasmic kinase 185)
- LOC119275746 (probable serine/threonine-protein kinase PBL7)
- LOC119277267 (receptor-like cytoplasmic kinase 185)
- LOC119278433 (receptor-like cytoplasmic kinase 185)
- LOC119285273 (receptor-like cytoplasmic kinase 176)
- LOC119290830 (receptor-like cytoplasmic kinase 176)
- LOC119291889 (serine/threonine-protein kinase BSK1-2-like)
- LOC119303823 (receptor-like cytoplasmic kinase 176)
- LOC119304005 (serine/threonine-protein kinase BSK1-2-like)
- LOC119312530 (receptor-like cytoplasmic kinase 176)
- LOC119316892 (LRR receptor kinase SERK2-like)
- LOC119318554 (serine/threonine-protein kinase PCRK1-like)
- LOC119324428 (LRR receptor kinase SERK2-like)
- LOC119329279 (LRR receptor kinase BAK1)
- LOC119331989 (serine/threonine-protein kinase PCRK1-like)
- LOC119336464 (LRR receptor kinase BAK1-like)
- LOC119340983 (receptor-like cytoplasmic kinase 185)
- LOC119352930 (probable LRR receptor-like serine/threonine-protein kinase At1g74360)
- LOC119353098 (probable serine/threonine-protein kinase PBL7)
- LOC119353386 (probable serine/threonine-protein kinase PBL7)
- LOC119355357 (LRR receptor kinase SERK2-like)
- LOC119356487 (LRR receptor-like serine/threonine-protein kinase FLS2)
- LOC119362182 (probable serine/threonine-protein kinase PBL7)
- LOC119362523 (probable serine/threonine-protein kinase PBL7)
- LOC119364119 (probable serine/threonine-protein kinase PBL7)
- LOC119365677 (LRR receptor-like serine/threonine-protein kinase FLS2)
- TRIDC1AG030750
- TRIDC1BG036260
- TRIDC2AG023240
- TRIDC2AG041380
- TRIDC2AG073580
- TRIDC2BG027480
- TRIDC2BG080270
- TRIDC3AG075040
- TRIDC3BG086430
- TRIDC4BG055300
- TRIDC5AG050740
- TRIDC5AG071280
- TRIDC5BG054980
- TRIDC6AG061330
- TRIDC6BG068800
- TRIDC6BG068830
- TRIDC6BG068950
- TRIDC7BG025660
- TRIDC7BG053510

External stimuli response > pathogen > effector-triggered immunity (ETI) network (23):
- TRIDC2AG075750
- LOC119284547 (serine/threonine-protein kinase RIPK-like)
- TRIDC4BG050400
- TRIDC2BG082820
- LOC119299494 (putative disease resistance protein At5g47280)
- LOC119354937 (RPM1-interacting protein 4-like)
- LOC119287404 (RPM1-interacting protein 4-like)
- TRIDC4AG034280
- LOC119364073 (RPM1-interacting protein 4-like)
- TRIDC4BG015550
- TRIDC3AG051200
- LOC119356148 (cysteine and histidine-rich domain-containing protein RAR1-like)
- LOC119307612 (putative disease resistance protein At5g47280)
- TRIDC7AG033320
- TRIDC2BG063230
- TRIDC5AG032580
- TRIDC1BG067990
- TRIDC2BG082830
- LOC119312846 (RPM1-interacting protein 4-like)
- TRIDC3BG057770
- LOC119356998 (probable carboxylesterase Os04g0669600)
- TRIDC5BG034420
- TRIDC2AG022990

External stimuli response > pathogen > defense mechanisms (120):
LOC119274520, TRIDC6BG058630, TRIDC3BG073210, LOC119270287, TRIDC3AG050070, LOC119307862, LOC119368052, TRIDC3BG017420, TRIDC4BG051030, LOC119314695, TRIDC1BG002300, TRIDC5AG041560, TRIDC1BG008670, LOC119340169, LOC119281003, TRIDC1BG008720, LOC119308523, LOC119303878, LOC119310929, LOC119269329, TRIDC7BG038710, TRIDC6BG039350, LOC119285536, LOC119275889, LOC119305992,
LOC119299284, TRIDC3AG012960, LOC119324770, LOC119358728, TRIDC6AG021990, TRIDC5AG043150, LOC119293707, TRIDC5AG013790, LOC119354084, LOC119296359, LOC119339863, LOC119331075, LOC119277450, LOC119291860, LOC119303364, LOC119323660, TRIDC5BG015920, TRIDC6AG032970, TRIDC5BG047080, LOC119272859, LOC119363269, TRIDC3BG054230, LOC119358142, LOC119325307, LOC119301343,
LOC119285460, LOC119266757, TRIDC7AG001960, LOC119361782, TRIDC5BG045440, LOC119303973, TRIDC5BG064080, TRIDC4BG051020, TRIDC6AG011130, TRIDC5AG013760, LOC119326641, TRIDC6AG030410, TRIDC5BG015890, LOC119273003, TRIDC4BG054510, LOC119310926, LOC119361771, TRIDC3BG054200, TRIDC1BG008740, TRIDC5AG013750, TRIDC6AG021010, LOC119338821, LOC119340645, LOC119318607, LOC119331349,
LOC119294216, TRIDC5BG015880, TRIDC7AG025030, TRIDC7AG002040, LOC119298465, TRIDC2BG005690, TRIDC5AG059820, TRIDC3AG062620, TRIDC3AG062630, TRIDC6BG052650, TRIDC3BG070230, LOC119273160, LOC119358766, LOC119297788, TRIDC1AG001460, LOC119314014, LOC119358104, LOC119278984, TRIDC5AG059900, LOC119272860, TRIDC2AG045430, LOC119298371, TRIDC1AG045770, LOC119312574, LOC119283709,
LOC119366941, TRIDC4BG054520, TRIDC5AG019870, LOC119303971, LOC119305766, TRIDC6BG027710, LOC119282023, LOC119315676, LOC119348674, TRIDC6BG017020, LOC119335708, LOC119282086, LOC119366622, LOC119348764, LOC119364381, LOC119272205, LOC119269331, LOC119358727, TRIDC7BG016670, TRIDC5AG041570
